A KEGG organism pathway
Organism: Deinococcus grandis (Prokaryotes > Bacteria > Deinococcota > Deinococcus)
Derived from the reference map by orthology, which does not show that the pathway is active here.

Interactions and regulation (reference wiring, genes placed by orthology)
  DEGR_33590 [fruB] activates DEGR_33610 [fruA] by phosphorylation.
  DEGR_33600 [fruK] is linked to beta-D-Fructose 1,6-bisphosphate (relation type not given).

Genes
  DEGR_33590: phosphoenolpyruvate--protein phosphotransferase [K23993; EC 2.7.3.9, 2.7.1.202]
  DEGR_33610: PTS fructose transporter subunit IIBC [K02770; EC 2.7.1.202]
  DEGR_33600: 1-phosphofructokinase [K00882; EC 2.7.1.56]

Name of this pathway: Phosphotransferase system (PTS) - Deinococcus grandis
KEGG pathway dga02060
Class: Environmental Information Processing > Membrane transport
